A KEGG organism pathway
Organism: Neoundibacterium piscinae (Prokaryotes > Bacteria > Betaproteobacteria > Neoundibacterium)
The steps and any description are KEGG's general ones. This genome's genes are matched to them by orthology.

## Reaction sequence 1
1. L-Glutamate => N-Acetyl-L-glutamate. Acetyl-CoA + L-Glutamate <=> CoA + N-Acetyl-L-glutamate (R00259, EC 2.3.1.1). Catalysed by glutamate N-acetyltransferase / amino-acid N-acetyltransferase: argJ (EJG51_015925); amino-acid N-acetyltransferase: argA (EJG51_000560).
2. N-Acetyl-L-glutamate => N-Acetyl-L-glutamate 5-phosphate. ATP + N-Acetyl-L-glutamate <=> ADP + N-Acetyl-L-glutamate 5-phosphate (R02649, EC 2.7.2.8). Catalysed by acetylglutamate kinase: argB (EJG51_010000).
3. N-Acetyl-L-glutamate 5-phosphate => N-Acetyl-L-glutamate 5-semialdehyde. N-Acetyl-L-glutamate 5-semialdehyde + Orthophosphate + NADP+ <=> N-Acetyl-L-glutamate 5-phosphate + NADPH + H+ (R03443, EC 1.2.1.38). Catalysed by N-acetyl-gamma-glutamyl-phosphate reductase: EJG51_009235.
4. N-Acetyl-L-glutamate 5-semialdehyde => N-Acetylornithine. N-Acetylornithine + 2-Oxoglutarate <=> N-Acetyl-L-glutamate 5-semialdehyde + L-Glutamate (R02283, EC 2.6.1.11). Catalysed by acetylornithine/N-succinyldiaminopimelate aminotransferase: EJG51_018860.
5. N-Acetylornithine <=> L-Ornithine. N-Acetylornithine + L-Glutamate <=> L-Ornithine + N-Acetyl-L-glutamate (R02282, EC 2.3.1.35). Catalysed by glutamate N-acetyltransferase / amino-acid N-acetyltransferase: argJ.

## Reaction sequence 2 (genes listed for only part of it)
1. Ammonia => L-Glutamine. ATP + L-Glutamate + Ammonia <=> ADP + Orthophosphate + L-Glutamine (R00253, EC 6.3.1.2). Catalysed by glutamine synthetase: EJG51_002310, glnT (EJG51_002320), EJG51_002365, EJG51_003090, EJG51_003445.
2. L-Glutamine => Carbamoyl phosphate. 2 ATP + L-Glutamine + HCO3- + H2O <=> 2 ADP + Orthophosphate + L-Glutamate + Carbamoyl phosphate (R00575, EC 6.3.5.5). Catalysed by carbamoyl-phosphate synthase large subunit: carB (EJG51_002625); carbamoyl-phosphate synthase small subunit: carA (EJG51_002620).
3. Carbamoyl phosphate => L-Citrulline. Carbamoyl phosphate + L-Ornithine <=> Orthophosphate + L-Citrulline (R01398, EC 2.1.3.3). Catalysed by ornithine carbamoyltransferase: argF (EJG51_018855).
4. L-Citrulline => N-(L-Arginino)succinate. ATP + L-Citrulline + L-Aspartate <=> AMP + Diphosphate + N-(L-Arginino)succinate (R01954, EC 6.3.4.5). Catalysed by argininosuccinate synthase: EJG51_018850.
5. N-(L-Arginino)succinate => L-Arginine. Reaction R01086. No gene is listed for this step.
6. L-Arginine => CO2 + Ammonia. Reaction R13308. No gene is listed for this step.

## Further reactions
L-Arginine => L-Ornithine + Urea. L-Arginine + H2O <=> L-Ornithine + Urea (R00551, EC 3.5.3.1). Catalysed by arginase: rocF (EJG51_016295).
L-Glutamate <=> Ammonia. L-Glutamate + NAD+ + H2O <=> 2-Oxoglutarate + Ammonia + NADH + H+ (R00243, EC 1.4.1.2). Catalysed by glutamate dehydrogenase: EJG51_015545.
L-Glutamine => Ammonia. L-Glutamine + H2O <=> L-Glutamate + Ammonia (R00256, EC 6.3.5.5). Catalysed by carbamoyl-phosphate synthase large subunit: carB; carbamoyl-phosphate synthase small subunit: carA.
Urea => Ammonia + HCO3-. Urea + 2 H2O <=> HCO3- + 2 Ammonia (R13420, EC 3.5.1.5). Catalysed by urease subunit alpha: ureC (EJG51_017505); urease subunit beta: EJG51_017500; urease subunit gamma: EJG51_017495.
2-Oxoglutarate => L-Glutamate. L-Alanine + 2-Oxoglutarate <=> Pyruvate + L-Glutamate (R00258, EC 2.6.1.2). Catalysed by alanine-synthesizing transaminase: EJG51_000650.

The pathway described above: Arginine biosynthesis - Neoundibacterium piscinae
KEGG pathway upi00220
Class: Metabolism > Amino acid metabolism

## Modules complete in this genome
Ornithine biosynthesis, glutamate => ornithine (M00028)
